Organism: Fistulifera solaris. Proteins placed by automatic annotation (unreviewed entries).

Member. Genes: FisN_8Lu387 (A0A1Z5JMU6), FisN_23Hu161 (A0A1Z5K4G7)
  N(6)-methyl-AMP + H2O + H(+) = IMP + methylamine [RHEA:16001]
Member: adenosine deaminase (EC 3.5.4.4). Genes: FisN_4Lh303 (A0A1Z5KD18), FisN_4Hh303 (A0A1Z5KF45)
  adenosine + H2O + H(+) = inosine + NH4(+) [RHEA:24408]
Other members. Genes: FisN_20Lh119 (A0A1Z5JCV1), FisN_20Hh119 (A0A1Z5KCQ6)

Pathway: purine nucleoside salvage (purine metabolism) in Fistulifera solaris.
